MapMan bin: Protein biosynthesis > ribosome biogenesis > small ribosomal subunit (SSU) > SSU proteome > component eS28
Species: Solanum lycopersicum
Database: MapMan bin assignment (MapMan store resource 539)
Identifier: 17.1.3.1.30
Parent bin: Protein biosynthesis > ribosome biogenesis > small ribosomal subunit (SSU) > SSU proteome

Genes assigned to this bin (2):
- Solyc10g078630
- Solyc02g021400
